Sulfur relay system - Paracoccus aminophilus
KEGG pathway pami04122
Organism: Paracoccus aminophilus (Prokaryotes > Bacteria > Alphaproteobacteria > Paracoccus)
The steps and any description are KEGG's general ones. This genome's genes are matched to them by orthology.
Class: Genetic Information Processing > Folding, sorting and degradation

Ubiquitin and ubiquitin-like proteins (Ubls) are signalling messengers that control many cellular functions, such as cell proliferation, apoptosis, and DNA repair. It is suggested that Ub-protein modification evolved from prokaryotic sulfurtransfer systems. Molybdenum cofactor (Moco) and thiamin are sulfur-containing cofactors whose biosynthesis includes a key sulfur transfer step that uses unique sulfur carrier proteins, MoaD and ThiS. Ubiquitin, MoaD, and ThiS are all structurally related proteins whose C-termini are activated through adenylation by homologous E1-like enzymes. s2T biosynthesis may share similar chemistry with Moco and thiamin synthesis. In Saccharomyces cerevisiae, Urm1 and Uba4 function as part of a ubl protein conjugation system, though they have sequence homology to bacterial sulfur-transfer enzymes and the ability to function in sulfur transfer.

[Interactions and regulation (reference wiring, genes placed by orthology)]
JCM7686_2036 [iscS] activates JCM7686_0436 [TST]/JCM7686_pAMI1p096 [TST].
JCM7686_2036 [iscS] activates JCM7686_0353 [tusA].
JCM7686_3049 [moaD] binds JCM7686_2871 [moeB]/JCM7686_pAMI4p246 [moeZR]/JCM7686_0109 [moeZR].
JCM7686_3049 [moaD] activates JCM7686_3050 [MOCS2B].
JCM7686_2036 [iscS] activates JCM7686_2871 [moeB]/JCM7686_pAMI4p246 [moeZR]/JCM7686_0109 [moeZR].

[Genes]
JCM7686_2036: cysteine desulfurase [K04487; EC 2.8.1.7]
JCM7686_0436: 3-mercaptopyruvate sulfurtransferase [K01011; EC 2.8.1.1, 2.8.1.2]
JCM7686_pAMI1p096: 3-mercaptopyruvate sulfurtransferase [K01011; EC 2.8.1.1, 2.8.1.2]
JCM7686_0353: hypothetical protein [K04085; EC 2.8.1.-]
JCM7686_1216: tRNA-specific 2-thiouridylase [K00566; EC 2.8.1.13]
JCM7686_3050: molybdopterin converting factor, subunit 2 [K03635; EC 2.8.1.12]
JCM7686_2517: molybdenum cofactor biosynthesis protein A [K03639; EC 4.1.99.22]
JCM7686_3049: molybdopterin converting factor, subunit 1 [K03636]
JCM7686_2871: molybdopterin biosynthesis protein [K21029; EC 2.7.7.80]
JCM7686_pAMI4p246: molybdopterin biosynthesis protein MoeB [K21147; EC 2.7.7.80, 2.7.7.-, 2.8.1.11, 2.8.1.-]
JCM7686_0109: UBA/ThiF-type NAD/FAD binding protein ThiF [K21147; EC 2.7.7.80, 2.7.7.-, 2.8.1.11, 2.8.1.-]
JCM7686_0755: molybdenum cofactor biosynthesis protein C [K03637; EC 4.6.1.17]
JCM7686_2698: molybdopterin biosynthesis protein [K03831; EC 2.7.7.75]
JCM7686_0112: thiamine biosynthesis protein ThiS [K03154]
